Pathway: Pentose and glucuronate interconversions - Streptococcus parasuis
KEGG pathway spab00040
Organism: Streptococcus parasuis (Prokaryotes > Bacteria > Bacilli > Streptococcus)
Derived from the reference map by orthology, which does not show that the pathway is active here.
Class: Metabolism > Carbohydrate metabolism

Reactions
- UDP-glucose <=> UDP-glucuronate. UDP-glucose + H2O + 2 NAD+ <=> UDP-glucuronate + 2 NADH + 2 H+ (R00286, EC 1.1.1.22). Catalysed by UDPglucose 6-dehydrogenase: KQ224_10000, KQ224_10020.
- D-Glucose 1-phosphate => UDP-glucose. UTP + D-Glucose 1-phosphate <=> Diphosphate + UDP-glucose (R00289, EC 2.7.7.9). Catalysed by UTP--glucose-1-phosphate uridylyltransferase: galU (KQ224_06035).
- D-Ribulose 5-phosphate <=> D-Xylulose 5-phosphate (R01529, EC 5.1.3.1). Catalysed by ribulose-phosphate 3-epimerase: rpe (KQ224_05815).
